L-isoleucine biosynthesis in Tsukamurella sputi

Class: Amino-acid biosynthesis. Proteins placed by automatic annotation (unreviewed entries).

Sub-pathway: 2-oxobutanoate from L-threonine
Step 1 of 1: threonine ammonia-lyase (EC 4.3.1.19). Genes: ilvA (FK268_06650, A0A5C5RS74)
  L-threonine = 2-oxobutanoate + NH4(+) [RHEA:22108]

Sub-pathway: L-isoleucine from 2-oxobutanoate
Step 1 of 4: acetolactate synthase (EC 2.2.1.6). Genes: gcl (FK268_18190, A0A5C5RKP9), FK268_05985 (A0A5C5RQJ9), ilvN (FK268_02395, A0A5C5RSR2), iolD (FK268_02210, A0A5C5RU16), FK268_02400 (A0A5C5RU58)
  2 pyruvate + H(+) = (2S)-2-acetolactate + CO2 [RHEA:25249]
Step 2 of 4: ketol-acid reductoisomerase (NADP(+)) (EC 1.1.1.86); ketol-acid reductoisomerase [NAD(P)(+)] (EC 1.1.1.383). Genes: ilvC (FK268_02390, A0A5C5RSP8)
  (2R)-2,3-dihydroxy-3-methylbutanoate + NADP(+) = (2S)-2-acetolactate + NADPH + H(+) [RHEA:22068]
  (2R,3R)-2,3-dihydroxy-3-methylpentanoate + NADP(+) = (S)-2-ethyl-2-hydroxy-3-oxobutanoate + NADPH + H(+) [RHEA:13493]
Step 3 of 4: dihydroxy-acid dehydratase (EC 4.2.1.9). Genes: ilvD (FK268_02410, A0A5C5RUL4)
  (2R)-2,3-dihydroxy-3-methylbutanoate = 3-methyl-2-oxobutanoate + H2O [RHEA:24809]
  (2R,3R)-2,3-dihydroxy-3-methylpentanoate = (S)-3-methyl-2-oxopentanoate + H2O [RHEA:27694]
Step 4 of 4: branched-chain-amino-acid transaminase (EC 2.6.1.42). Genes: FK268_01165 (A0A5C5RUS7)
  L-isoleucine + 2-oxoglutarate = (S)-3-methyl-2-oxopentanoate + L-glutamate [RHEA:24801]
  L-leucine + 2-oxoglutarate = 4-methyl-2-oxopentanoate + L-glutamate [RHEA:18321]
  L-valine + 2-oxoglutarate = 3-methyl-2-oxobutanoate + L-glutamate [RHEA:24813]
